One subsystem of EMBL GEMs Rickettsia japonica YH, a genome-scale metabolic model of Rickettsia japonica YH: 47 reactions and 8 genes.
The model file names no subsystems; reactions are grouped by the subsystem or pathway that their identifiers have in BiGG, VMH, KEGG or MetaCyc, so a group may be only a fragment of its pathway.

1. L asparagine reversible transport via proton symport
   L-Asparagine [extracellular space] + H+ [extracellular space] ⇌ L-Asparagine [cytosol] + H+ [cytosol]

2. Citrate transport in via Zn complex
   Citrate [extracellular space] + H+ [extracellular space] + Zinc [extracellular space] → Citrate [cytosol] + H+ [cytosol] + Zinc [cytosol]

3. Chloride transport via proton antiport (2:1) (periplasm)
   H+ [cytosol] + 2 Chloride [extracellular space] ⇌ 2 Chloride [cytosol] + H+ [extracellular space]

4. COAt
   CoA [extracellular space] ⇌ CoA [cytosol]

5. Cobalt (Co+2) transport via diffusion (extracellular to cytoplasm)
   Co2+ [cytosol] ⇌ Co2+ [extracellular space]

6. Copper transport via ABC system, EC 3.6.3.4
   ATP [cytosol] + H2O [cytosol] + Cu2+ [extracellular space] → ADP [cytosol] + Cu2+ [cytosol] + H+ [cytosol] + Phosphate [cytosol]

7. Cys Gly transport in via symport
   Cys-Gly [extracellular space] + H+ [extracellular space] → Cys-Gly [cytosol] + H+ [cytosol]

8. Dodecanoate transport via proton symport
   Dodecanoate (n-C12:0) [periplasm] + H+ [periplasm] → Dodecanoate (n-C12:0) [cytosol] + H+ [cytosol]

9. Iron (II) transport via ABC system
   ATP [cytosol] + H2O [cytosol] + Fe2+ [extracellular space] → ADP [cytosol] + Fe2+ [cytosol] + H+ [cytosol] + Phosphate [cytosol]
   Genes: obgE

10. Ferric iron uptake, plasma membrane
   Fe3+ [extracellular space] → Fe3+ [cytosol]

11. Folate transport via proton simport
   H+ [extracellular space] + Folate [extracellular space] ⇌ H+ [cytosol] + Folate [cytosol]

12. Fumarate reversible transport via symport
   Fumarate [extracellular space] + H+ [extracellular space] ⇌ Fumarate [cytosol] + H+ [cytosol]
   Genes: RJP_RS01230

13. Glucose 1 phosphate transport via phosphate antiport
   2 Phosphate [cytosol] + D-Glucose 1-phosphate [extracellular space] → D-Glucose 1-phosphate [cytosol] + 2 Phosphate [extracellular space]

14. D-glucuronate transport via proton symport, reversible
   D-Glucuronate [extracellular space] + H+ [extracellular space] ⇌ D-Glucuronate [cytosol] + H+ [cytosol]

15. L glutamate transport via proton symport  reversible
   L-Glutamate [extracellular space] + H+ [extracellular space] ⇌ L-Glutamate [cytosol] + H+ [cytosol]
   Genes: RJP_RS01230

16. Na+/glutamate symport
   L-Glutamate [extracellular space] + Sodium [extracellular space] → L-Glutamate [cytosol] + Sodium [cytosol]
   Genes: RJP_RS01230

17. Glycerol 3 phosphate transport in via proton symport
   Glycerol 3-phosphate [extracellular space] + H+ [extracellular space] → Glycerol 3-phosphate [cytosol] + H+ [cytosol]
   Genes: RJP_RS00485

18. Glycine betaine transport via proton symport, reversible
   Glycine betaine [extracellular space] + H+ [extracellular space] ⇌ Glycine betaine [cytosol] + H+ [cytosol]

19. Glycerol-3-phosphate : phosphate antiporter
   Phosphate [cytosol] + Glycerol 3-phosphate [extracellular space] → Glycerol 3-phosphate [cytosol] + Phosphate [extracellular space]
   Genes: RJP_RS00485

20. GMP transport inout via proton symport
   GMP [extracellular space] + H+ [extracellular space] ⇌ GMP [cytosol] + H+ [cytosol]

21. Hexadecanoate transport via proton symport
   H+ [periplasm] + Hexadecanoate (n-C16:0) [periplasm] → H+ [cytosol] + Hexadecanoate (n-C16:0) [cytosol]

22. L histidine reversible transport via proton symport
   H+ [extracellular space] + L-Histidine [extracellular space] ⇌ H+ [cytosol] + L-Histidine [cytosol]

23. L leucine reversible transport via proton symport
   H+ [extracellular space] + L-Leucine [extracellular space] ⇌ H+ [cytosol] + L-Leucine [cytosol]

24. L lysine transport out via proton antiport reversible
   L-Lysine [cytosol] + H+ [extracellular space] → H+ [cytosol] + L-Lysine [extracellular space]
   Genes: RJP_RS03965

25. L malate reversible transport via proton symport
   H+ [extracellular space] + L-Malate [extracellular space] ⇌ H+ [cytosol] + L-Malate [cytosol]
   Genes: RJP_RS01230

26. Malate transport via diffusion (periplasm to cytosol)
   H+ [periplasm] + L-Malate [periplasm] ⇌ H+ [cytosol] + L-Malate [cytosol]

27. L-methionine transport via ABC system
   ATP [cytosol] + H2O [cytosol] + L-Methionine [extracellular space] → ADP [cytosol] + H+ [cytosol] + L-Methionine [cytosol] + Phosphate [cytosol]

28. Magnesium transport in/out via permease (no H+)
   Magnesium [extracellular space] → Magnesium [cytosol]
   Genes: mgtE

29. Manganese transport in via proton symport
   H+ [extracellular space] + Mn2+ [extracellular space] → H+ [cytosol] + Mn2+ [cytosol]

30. Sodium proton antiporter (H:NA is 2)
   Sodium [cytosol] + 2 H+ [extracellular space] → 2 H+ [cytosol] + Sodium [extracellular space]
   Genes: WP_024704405.1

31. Nitrate transport in via nitrite antiport
   Nitrite [cytosol] + Nitrate [extracellular space] → Nitrate [cytosol] + Nitrite [extracellular space]

32. O-antigen unit (O5) translocase
   H+ [periplasm] + Undecaprenyl diphosphate galactose-rhamnose-mannose-abequose-acetyl [cytosol] → H+ [cytosol] + Undecaprenyl diphosphate galactose-rhamnose-mannose-abequose-acetyl [periplasm]

33. O-antigen unit (O5) translocase
   Undecaprenyl diphosphate galactose-rhamnose-mannose-abequose-acetyl [periplasm] → Undecaprenyl diphosphate galactose-rhamnose-mannose-abequose-acetyl [extracellular space]

34. Octadecanoate transport via proton symport
   H+ [periplasm] + Octadecanoate (n-C18:0) [periplasm] → H+ [cytosol] + Octadecanoate (n-C18:0) [cytosol]
   Genes: RJP_RS00695

35. Octadecenoate transport via proton symport
   H+ [periplasm] + Octadecenoate (n-C18:1) [periplasm] → H+ [cytosol] + Octadecenoate (n-C18:1) [cytosol]
   Genes: RJP_RS00695

36. L phenylalanine reversible transport via proton symport
   H+ [extracellular space] + L-Phenylalanine [extracellular space] ⇌ H+ [cytosol] + L-Phenylalanine [cytosol]

37. Riboflavin transport in via proton symport
   H+ [extracellular space] + Riboflavin [extracellular space] → H+ [cytosol] + Riboflavin [cytosol]

38. SKMt2
   H+ [extracellular space] + Shikimate [extracellular space] ⇌ H+ [cytosol] + Shikimate [cytosol]
   Genes: RJP_RS04650

39. Sulfate transport in via proton symport
   H+ [extracellular space] + Sulfate [extracellular space] → H+ [cytosol] + Sulfate [cytosol]

40. Spermidine transport via ABC system, EC 3.6.3.31
   ATP [cytosol] + H2O [cytosol] + Spermidine [extracellular space] → ADP [cytosol] + H+ [cytosol] + Phosphate [cytosol] + Spermidine [cytosol]

41. Sulfur diffusion
   Sulfur [extracellular space] ⇌ Sulfur [cytosol]
   Genes: none (spontaneous)

42. Thymine transport inout via proton symport
   H+ [extracellular space] + Thymine [extracellular space] ⇌ H+ [cytosol] + Thymine [cytosol]

43. L tryptophan reversible transport via proton symport
   H+ [extracellular space] + L-Tryptophan [extracellular space] ⇌ H+ [cytosol] + L-Tryptophan [cytosol]

44. Tetradecanoate transport via proton symport
   H+ [periplasm] + Tetradecanoate (n-C14:0) [periplasm] → H+ [cytosol] + Tetradecanoate (n-C14:0) [cytosol]

45. L tyrosine reversible transport via proton symport
   H+ [extracellular space] + L-Tyrosine [extracellular space] ⇌ H+ [cytosol] + L-Tyrosine [cytosol]

46. UMP transport in via proton symport
   H+ [extracellular space] + UMP [extracellular space] ⇌ H+ [cytosol] + UMP [cytosol]

47. L valine reversible transport via proton symport
   H+ [extracellular space] + L-Valine [extracellular space] ⇌ H+ [cytosol] + L-Valine [cytosol]

Subsystem: Transport